Galactose metabolism in Caldisalinibacter kiritimatiensis

Class: Carbohydrate metabolism. Proteins placed by automatic annotation (unreviewed entries).

Member: galactokinase (EC 2.7.1.6). Genes: galK (L21TH_1007, R1CW89)
  alpha-D-galactose + ATP = alpha-D-galactose 1-phosphate + ADP + H(+) [RHEA:13553]
Member: UDP-glucose--hexose-1-phosphate uridylyltransferase (EC 2.7.7.12). Genes: galT (L21TH_1009, R1CQF4)
  alpha-D-galactose 1-phosphate + UDP-alpha-D-glucose = alpha-D-glucose 1-phosphate + UDP-alpha-D-galactose [RHEA:13989]
Member: UDP-glucose 4-epimerase (EC 5.1.3.2). Genes: L21TH_2587 (R1CAI2), L21TH_1008 (R1CF21)
  UDP-alpha-D-glucose = UDP-alpha-D-galactose [RHEA:22168]
Other members. Genes: L21TH_0392 (R1AY08)
